Organism: Petrimonas mucosa ING2-E5A, genome GCF_900095795.1 (Bacteroidota); 7 of 46 orthologous groups of one pathway present.

- Cas3, CRISPR-Cas type I system-associated endonuclease/helicase Cas3 (COG1203): ING2E5A_RS03955 (WP_083373176.1, 824 aa)
- Cas2, CRISPR/Cas system-associated endoribonuclease Cas2 (COG1343): ING2E5A_RS03970 (WP_071136292.1, 96 aa)
- Cas4, CRISPR/Cas system-associated exonuclease Cas4, RecB family (COG1468): ING2E5A_RS03975 (WP_071136293.1, 190 aa)
- Cas1, CRISPR-Cas system-associated integrase Cas1 (COG1518): ING2E5A_RS03965 (WP_071136291.1, 329 aa)
- Cas5, CRISPR/Cas system-associated protein Cas5, RAMP superfamily (COG1688): ING2E5A_RS03950 (WP_071136288.1, 251 aa)
- Cas7, CRISPR-Cas system type I effector complex subunit Cas7,  RAMP superfamily (COG3649): ING2E5A_RS03945 (WP_083373175.1, 304 aa)
- Cas8b1, CRISPR-Cas system type I-B effector complex large subunit Cas8b1 (COG5938): ING2E5A_RS03940 (WP_071136287.1, 626 aa)
Not found in this genome: Csm5 (COG1332), Cmr4 (COG1336), Csm3 (COG1337), Cas10 (COG1353), Cmr1 (COG1367), Csm2 (COG1421), Csx1 (COG1517), Csm4 (COG1567), Cas6 (COG1583), Cmr6 (COG1604), Cmr3 (COG1769), Cas7 (COG1857), Cas3 (COG2254), Cmr5 (COG3337), Csa3 (COG3415), Cas9 (COG3513), Csm6 (COG4006), Cas4 (COG4343), Cas6a (COG5551), Cas10d (COG5930), Cas12a (COG5931), Cas3f (COG5932), Cas5f (COG5933), Cas6e (COG5934), Cas6f (COG5935), Cas7f (COG5936), Cas8a4 (COG5937), Cas8b2 (COG5939), Cas8b3 (COG5940), Cas8c (COG5941), Cas8e (COG5942), Cas8f (COG5943), Cas8g1 (COG5944), Csb1gr7 (COG5945), Csb5gr5 (COG5946), Csc1gr5 (COG5947), Csc2gr7 (COG5948), Cse2gr11 (COG5949), Csx10gr5 (COG5950)

Pathway or system: CRISPR-Cas system.
